Riboflavin biosynthesis in Hibiscus syriacus

Class: Cofactor biosynthesis. Proteins placed by automatic annotation (unreviewed entries).

Sub-pathway: 5-amino-6-(D-ribitylamino)uracil from GTP
Step 1 of 4: GTP cyclohydrolase II (EC 3.5.4.25). Genes: F3Y22_tig00111834pilonHSYRG00128 (A0A6A2XBW8), F3Y22_tig00112243pilonHSYRG00068 (A0A6A2XHZ7), F3Y22_tig00111769pilonHSYRG00198 (A0A6A2XVI3), F3Y22_tig00111402pilonHSYRG01140 (A0A6A2YGY1), F3Y22_tig00111027pilonHSYRG00146 (A0A6A2Z4Z4), F3Y22_tig00110954pilonHSYRG00155 (A0A6A2ZA45), F3Y22_tig00110819pilonHSYRG00397 (A0A6A2ZNU4), F3Y22_tig00110109pilonHSYRG00097 (A0A6A3BPD1)
  GTP + 4 H2O = 2,5-diamino-6-hydroxy-4-(5-phosphoribosylamino)-pyrimidine + formate + 2 phosphate + 3 H(+) [RHEA:23704]
Step 3 of 4: 5-amino-6-(5-phosphoribosylamino)uracil reductase (EC 1.1.1.193). Genes: F3Y22_tig00111013pilonHSYRG00003 (A0A6A2Z714)
  5-amino-6-(5-phospho-D-ribitylamino)uracil + NADP(+) = 5-amino-6-(5-phospho-D-ribosylamino)uracil + NADPH + H(+) [RHEA:17845]
  5-amino-6-(5-phospho-D-ribosylamino)uracil + H2O = 5,6-diaminouracil + D-ribose 5-phosphate [RHEA:55020]
  2,5-diamino-6-hydroxy-4-(5-phosphoribosylamino)-pyrimidine + H2O = 2,5,6-triamino-4-hydroxypyrimidine + D-ribose 5-phosphate [RHEA:23436]

Sub-pathway: riboflavin from 2-hydroxy-3-oxobutyl phosphate and 5-amino-6-(D-ribitylamino)uracil
Step 1 of 2: 6,7-dimethyl-8-ribityllumazine synthase (EC 2.5.1.78). Genes: F3Y22_tig00116971pilonHSYRG00069 (A0A6A2WRP9), F3Y22_tig00112159pilonHSYRG00315 (A0A6A2XU47), F3Y22_tig00116971pilonHSYRG00067 (A0A6A2XVW8), F3Y22_tig00110045pilonHSYRG00039 (A0A6A3BRD6)
  (2S)-2-hydroxy-3-oxobutyl phosphate + 5-amino-6-(D-ribitylamino)uracil = 6,7-dimethyl-8-(1-D-ribityl)lumazine + phosphate + 2 H2O + H(+) [RHEA:26152]

Not placed at a step:
Other members. Genes: F3Y22_tig00111851pilonHSYRG00065 (A0A6A2XY95), F3Y22_tig00111427pilonHSYRG00109 (A0A6A2Y3F4), F3Y22_tig00110223pilonHSYRG00018 (A0A6A3B723), F3Y22_tig00018060pilonHSYRG00025 (A0A6A3BZL4)
